Ribosome 50S subunit in Ruania alkalisoli RN3S43

Genome GCF_014960965.1 (Actinomycetota); 32 of 33 orthologous groups present.

- RplA, Ribosomal protein L1 (COG0081): IM660_RS15320 (WP_193496691.1, 237 aa)
- RplB, Ribosomal protein L2 (COG0090): IM660_RS15240 (WP_193496678.1, 278 aa)
- RplC, Ribosomal protein L3 (COG0087): IM660_RS15255 (WP_193496681.1, 221 aa)
- RplD, Ribosomal protein L4 (COG0088): IM660_RS15250 (WP_193496680.1, 226 aa)
- RplE, Ribosomal protein L5 (COG0094): IM660_RS15195 (WP_193496673.1, 194 aa)
- RplF, Ribosomal protein L6P/L9E (COG0097): IM660_RS15180 (WP_193496672.1, 179 aa)
- RplI, Ribosomal protein L9 (COG0359): IM660_RS19520 (WP_193497402.1, 150 aa)
- RplJ, Ribosomal protein L10 (COG0244): IM660_RS15315 (WP_193496690.1, 175 aa)
- RplK, Ribosomal protein L11 (COG0080): IM660_RS15325 (WP_193496692.1, 143 aa)
- RplL, Ribosomal protein L7/L12 (COG0222): IM660_RS15310 (WP_193496689.1, 130 aa)
- RplM, Ribosomal protein L13 (COG0102): IM660_RS15085 (WP_193496660.1, 147 aa)
- RplN, Ribosomal protein L14 (COG0093): IM660_RS15205 (WP_159622922.1, 122 aa)
- RplO, Ribosomal protein L15 (COG0200): IM660_RS15160 (WP_210768998.1, 162 aa)
- RplP, Ribosomal protein L16/L10AE (COG0197): IM660_RS15220 (WP_159622919.1, 139 aa)
- RplQ, Ribosomal protein L17 (COG0203): IM660_RS15105 (WP_193496663.1, 192 aa)
- RplR, Ribosomal protein L18 (COG0256): IM660_RS15175 (WP_193496671.1, 123 aa)
- RplS, Ribosomal protein L19 (COG0335): IM660_RS07465 (WP_193498715.1, 118 aa)
- RplT, Ribosomal protein L20 (COG0292): IM660_RS08055 (WP_193498814.1, 129 aa)
- RplU, Ribosomal protein L21 (COG0261): IM660_RS12235 (WP_193495852.1, 106 aa)
- RplV, Ribosomal protein L22 (COG0091): IM660_RS15230 (WP_159622917.1, 122 aa)
- RplW, Ribosomal protein L23 (COG0089): IM660_RS15245 (WP_193496679.1, 100 aa)
- RplX, Ribosomal protein L24 (COG0198): IM660_RS15200 (WP_193496674.1, 114 aa)
- RplY, Ribosomal protein L25 (general stress protein Ctc) (COG1825): IM660_RS05100 (WP_193498316.1, 211 aa)
- RpmA, Ribosomal protein L27 (COG0211): IM660_RS12230 (WP_159622017.1, 85 aa)
- RpmB, Ribosomal protein L28 (COG0227): IM660_RS12380 (WP_159621988.1, 63 aa), IM660_RS16780 (WP_193496928.1, 78 aa)
- RpmC, Ribosomal protein L29 (COG0255): IM660_RS15215 (WP_159622920.1, 80 aa)
- RpmD, Ribosomal protein L30/L7E (COG1841): IM660_RS15165 (WP_159622930.1, 60 aa)
- RpmE, Ribosomal protein L31 (COG0254): IM660_RS07020 (WP_159622220.1, 85 aa)
- RpmG, Ribosomal protein L33 (COG0267): IM660_RS15405 (WP_193496704.1, 56 aa), IM660_RS16785 (WP_193496929.1, 56 aa)
- RpmH, Ribosomal protein L34 (COG0230): IM660_RS19700 (WP_159618791.1, 45 aa)
- RpmI, Ribosomal protein L35 (COG0291): IM660_RS08050 (WP_193498813.1, 64 aa)
- RpmJ, Ribosomal protein L36 (COG0257): IM660_RS15125 (WP_159622945.1, 37 aa), IM660_RS16795 (WP_089773214.1, 40 aa)
Not found in this genome: RpmF (COG0333)
